Pathway: Sphingolipid metabolism - Roseiflexus sp. RS-1
KEGG pathway rrs00600
Organism: Roseiflexus sp. RS-1 (Prokaryotes > Bacteria > Chloroflexota > Roseiflexus)
Projected from a reference pathway through KEGG orthologs, so not all of it need apply to this organism.
Class: Metabolism > Lipid metabolism

## Reactions
Sphingosine 1-phosphate => Ethanolamine phosphate. Sphingosine 1-phosphate <=> Ethanolamine phosphate + Hexadecenal (R06516, EC 4.1.2.27). Catalysed by sphinganine-1-phosphate aldolase: RoseRS_2597, RoseRS_1072.
Sphinganine 1-phosphate => Ethanolamine phosphate. Sphinganine 1-phosphate <=> Ethanolamine phosphate + Hexadecanal (R02464, EC 4.1.2.27). Catalysed by sphinganine-1-phosphate aldolase: RoseRS_2597, RoseRS_1072.
Digalactosylceramide => Galactosylceramide. Digalactosylceramide + H2O <=> Galactosylceramide + D-Galactose (R04019, EC 3.2.1.22). Catalysed by alpha-galactosidase: RoseRS_2891; alpha-galactosidase: RoseRS_1356, RoseRS_1360.
Lactosylceramide => Glucosylceramide. Lactosylceramide + H2O <=> Glucosylceramide + D-Galactose (R03355, EC 3.2.1.23). Catalysed by beta-galactosidase: RoseRS_2714.
Gangliotriaosylceramide-II3 sulfate => Lactosylceramide sulfate. Gangliotriaosylceramide-II3 sulfate + H2O <=> Lactosylceramide sulfate + N-Acetyl-D-galactosamine (R12963, EC 3.2.1.52). Catalysed by hexosaminidase: RoseRS_3616.
Globoside => alpha-D-Galactosyl-(1->4)-beta-D-galactosyl-(1->4)-beta-D-glucosyl-(1<->1)-ceramide. alpha-D-Galactosyl-(1->4)-beta-D-galactosyl-(1->4)-beta-D-glucosyl-(1<->1)-ceramide + N-Acetyl-D-galactosamine <=> Globoside + H2O (R04184, EC 3.2.1.52). Catalysed by hexosaminidase: RoseRS_3616.
alpha-D-Galactosyl-(1->4)-beta-D-galactosyl-(1->4)-beta-D-glucosyl-(1<->1)-ceramide => Lactosylceramide. alpha-D-Galactosyl-(1->4)-beta-D-galactosyl-(1->4)-beta-D-glucosyl-(1<->1)-ceramide + H2O <=> D-Galactose + Lactosylceramide (R03618, EC 3.2.1.22). Catalysed by alpha-galactosidase: RoseRS_2891; alpha-galactosidase: RoseRS_1356, RoseRS_1360.
N-Acetyl-D-galactosaminyl-(N-acetylneuraminyl)-D-galactosyl-D-glucosylceramide => GM3. N-Acetyl-D-galactosaminyl-(N-acetylneuraminyl)-D-galactosyl-D-glucosylceramide + H2O <=> GM3 + N-Acetyl-D-galactosamine (R04586, EC 3.2.1.52). Catalysed by hexosaminidase: RoseRS_3616.
GA2 => Lactosylceramide. GA2 + H2O <=> Lactosylceramide + N-Acetyl-D-galactosamine (R03492, EC 3.2.1.52). Catalysed by hexosaminidase: RoseRS_3616.
